# Carbohydrate metabolism > nucleotide sugar biosynthesis > UDP-D-glucuronic acid biosynthesis > myo-inositol oxidation pathway (MIOP) > D-glucuronic acid kinase

Organism: Spirodela polyrhiza
Source: MapMan bin assignment (MapMan store resource 545)

Genes assigned to this bin (1):
- spipo22g0034600

Identifier: 3.13.3.2.2
Parent bin: Carbohydrate metabolism > nucleotide sugar biosynthesis > UDP-D-glucuronic acid biosynthesis > myo-inositol oxidation pathway (MIOP)
